EMBL GEMs Mycobacterium gordonae DSM 44160: Reactions with no subsystem
Organism: Mycobacterium gordonae DSM 44160
22 reactions and 18 genes.

reaction | equation | compartment | EC | gene rule | PMID
ALCD3: Alcohol dehydrogenase (propanol) | NAD+ + 1-Propanol ⇌ H+ + NADH + Propanal | cytosol | 1.1.1.202 | WP_069434795.1 | -
ASR2: Arsenate reductase (thioredoxin) | Arsenate + Reduced thioredoxin → Arsenite + H2O + Oxidized thioredoxin | cytosol | 1.20.4.4 | WP_065135818.1 | -
CMLDC: 4 carboxymuconolactone decarboxylase | 4-Carboxymuconolactone → CO2 + H+ + 5-Oxo-4,5-dihydrofuran-2-acetate | cytosol | 4.1.1.44 | WP_065132035.1 | -
CYSLY3: Cysteine lyase (nadph) | L-Cysteine + H+ + NADPH → L-Alanine + Hydrogen sulfide + NADP+ | cytosol | - | WP_069432963.1 | -
Growth: Biomass reaction | 0.000215957 10-Formyltetrahydrofolate + 0.497466 L-Alanine + 0.000215957 S-Adenosyl-L-methionine + 0.286451 L-Arginine + 0.233442 L-Asparagine + 0.233442 L-Aspartate + 52.4155 ATP + 0.00504062 Calcium + 0.00504062 Chloride + 0.000557809 CoA + 9.68419e-05 Co2+ + 0.129292 CTP + 0.000686609 Cu2+ + 0.0886878 L-Cysteine + 0.0253397 DATP + 0.0261638 DCTP + 0.0261638 DGTP + 0.0253397 DTTP + 0.000215957 FAD + 0.00650293 Fe2+ + 0.00756142 Fe3+ + 0.254849 L-Glutamine + 0.254849 L-Glutamate + 0.59329 Glycine + 0.208303 GTP + 47.0666 H2O + 0.0917461 L-Histidine + 0.281354 L-Isoleucine + 0.189029 Potassium + 0.436303 L-Leucine + 0.332324 L-Lysine + 0.148832 L-Methionine + 0.00840103 Magnesium + 0.000215957 5,10-Methylenetetrahydrofolate + 0.000669178 Mn2+ + 9.68419e-05 Menaquinol 8 + 0.00177318 NAD+ + 0.000432883 NADP+ + 0.179414 L-Phenylalanine + 0.214074 L-Proline + 0.000215957 Pyridoxal 5'-phosphate + 0.000215957 Riboflavin + 0.208977 L-Serine + 0.004201 Sulfate + 0.000215957 5,6,7,8-Tetrahydrofolate + 0.000215957 Thiamine diphosphate + 0.245675 L-Threonine + 0.0550478 L-Tryptophan + 0.133541 L-Tyrosine + 0.0968419 Undecaprenyl-diphospho-N-acetylmuramoyl-(N-acetylglucosamine)-L-ala-D-glu-meso-2,6-diaminopimeloyl-D-ala-D-ala + 0.139553 UTP + 0.409798 L-Valine + 0.000330231 Zinc → 52.2462 ADP + 52.2462 H+ + 52.242 Phosphate + 0.749462 Diphosphate | cytosol | - | - | -
ECHH_0: ECHH 0 | H2 + 2 Ferredoxin (oxidized) 2[4Fe-4S] ⇌ 2 H+ + 2 Ferredoxin (reduced) 2[4Fe-4S] | cytosol | - | - | -
ECOAH5_2: 3 hydroxyacyl CoA dehydratase  3 hydroxydodecanoyl CoA | (S)-3-Hydroxydodecanoyl-CoA ⇌ H2O + Trans Dodec 2 enoyl CoA | cytosol | - | WP_065137331.1 or WP_069433302.1 | -
FLDO: NAD(P)H-flavin oxidoreductase | Reduced FMN + NADP+ → FMN + H+ + NADPH | cytosol | 1.5.1.39 | WP_065136919.1 | -
HACD1_2: 3 hydroxyacyl CoA dehydrogenase  acetoacetyl CoA | Acetoacetyl-CoA + H+ + NADH ⇌ NAD+ + S 3 Hydroxybutyryl CoA | cytosol | - | WP_069434801.1 | -
ECOAH1_2: 3 hydroxyacyl CoA dehydratase  3 hydroxybutanoyl CoA | S 3 Hydroxybutyryl CoA ⇌ Crotonoyl-CoA + H2O | cytosol | - | WP_065137331.1 or WP_069433302.1 | -
KARA1i: Acetohydroxy acid isomeroreductase | (S)-2-Acetolactate + H+ + NADPH → (R)-2,3-Dihydroxy-3-methylbutanoate + NADP+ | cytosol | 1.1.1.86 | WP_065134452.1 | -
KAT2: 3-ketoacyl-CoA thiolase | 3-Oxohexanoyl-CoA + CoA → Acetyl-CoA + Butanoyl-CoA | cytosol | 2.3.1.9 | WP_065135146.1 or WP_069434472.1 or WP_069435190.1 or WP_069435209.1 | -
KAT3: 3-ketoacyl-CoA thiolase | 3-Oxooctanoyl-CoA + CoA → Acetyl-CoA + Hexanoyl-CoA (n-C6:0CoA) | cytosol | 2.3.1.9 | WP_065135146.1 or WP_069434472.1 or WP_069435190.1 or WP_069435209.1 | -
KAT4: 3-ketoacyl-CoA thiolase | 3-Oxodecanoyl-CoA + CoA → Acetyl-CoA + Octanoyl-CoA (n-C8:0CoA) | cytosol | 2.3.1.9 | WP_065135146.1 or WP_069434472.1 or WP_069435190.1 or WP_069435209.1 | -
KAT5: 3-ketoacyl-CoA thiolase | 3-Oxododecanoyl-CoA + CoA → Acetyl-CoA + Decanoyl-CoA (n-C10:0CoA) | cytosol | 2.3.1.9 | WP_065135146.1 or WP_069434472.1 or WP_069435190.1 or WP_069435209.1 | -
KAT6: 3-ketoacyl-CoA thiolase | 3-Oxotetradecanoyl-CoA + CoA → Acetyl-CoA + Dodecanoyl-CoA (n-C12:0CoA) | cytosol | 2.3.1.9 | WP_065135146.1 or WP_069434472.1 or WP_069435190.1 or WP_069435209.1 | -
KAT7: 3-ketoacyl-CoA thiolase | 3-Oxohexadecanoyl-CoA + CoA → Acetyl-CoA + Tetradecanoyl-CoA (n-C14:0CoA) | cytosol | 2.3.1.9 | WP_065135146.1 or WP_069434472.1 or WP_069435190.1 or WP_069435209.1 | -
NCTPPRT: Nicotinate phosphoribosyltransferase | Nicotinate D-ribonucleotide + Diphosphate ⇌ H+ + Nicotinate + 5-Phospho-alpha-D-ribose 1-diphosphate | cytosol | - | WP_082986613.1 | -
OP4ENH3 | H2O + 2-Oxopent-4-enoate → 4-Hydroxy-2-oxopentanoate | cytosol | 4.2.1.80 | WP_069434881.1 | -
HOPNTAL3 | 4-Hydroxy-2-oxopentanoate → Acetaldehyde + Pyruvate | cytosol | 4.1.3.39 | WP_065137153.1 | -
PGM_1: Phosphoglycerate mutase | 3-Phospho-D-glycerate ⇌ D-Glycerate 2-phosphate | cytosol | 5.4.2.12 | WP_065136789.1 | -
PPGKr | D-Glucose 6-phosphate + H2O → D-Glucose + Phosphate | cytosol | 3.1.3.9 | WP_065134411.1 | -